EMBL GEMs Thermomonospora chromogena DSM 43794: 4 hydroxyphenylacetate catabolism
Organism: Thermomonospora chromogena DSM 43794
5 reactions and 6 genes.
The model file names no subsystems; reactions are grouped by the subsystem or pathway that their identifiers have in BiGG, VMH, KEGG or MetaCyc, so a group may be only a fragment of its pathway.

1. 4 hydroxyphenylacetate 3 monooxygenase FADH2 (4HOXPACMOF), EC 1.14.14.9
   FADH2 + O2 + 4-Hydroxyphenylacetate -> FAD + H2O + 3-4-Dihydroxyphenylacetate  (cytosol)
   Genes: WP_093262980.1

2. 3 4 dihydroxyphenylacetate 2 3 dioxygenase (DHPDO), EC 1.13.11.15
   O2 + 3-4-Dihydroxyphenylacetate -> H+ + 2-Hydroxy-5-carboxymethylmuconate-Semialdehyde  (cytosol)
   Genes: WP_093257160.1

3. 4 carboxy 2 hydroxymuconate 6 semialdehyde dehydrogenase (CMCMSAD), EC 1.2.1.60
   H2O + NAD+ + 2-Hydroxy-5-carboxymethylmuconate-Semialdehyde -> 2 H+ + NADH + 5-Carboxymethyl-2-hydroxymuconate  (cytosol)
   Genes: WP_093257162.1

4. 4 hydroxyphenylacetate 3 monooxygenase nadh (HPA3MO), EC 1.14.14.9
   H+ + NADH + O2 + 4-Hydroxyphenylacetate -> H2O + NAD+ + 3-4-Dihydroxyphenylacetate  (cytosol)
   Genes: WP_093262980.1 or (WP_093258574.1 and WP_093262980.1)

5. 5 carboxy 2 oxohept 3 enedioate decarboxylation (OPTCCL)
   H+ + 5-Carboxy-2-oxohept-3-enedioate -> CO2 + 2-Hydroxyhepta-2-4-dienedioate  (cytosol)
   Genes: WP_093257370.1 or WP_093258569.1

Genes: WP_093262980.1, WP_093257162.1, WP_093257160.1, WP_093258574.1, WP_093257370.1, WP_093258569.1